Organism: Hafnia alvei FB1, genome GCF_000597785.2 (Gammaproteobacteria); 2 of 4 orthologous groups of one pathway present.

- TamB, Autotransporter translocation and assembly protein TamB (COG2911): AT03_RS03340 (WP_025798808.1, 1308 aa)
- EstA, Secreted esterase EstA, contains T5SS autotransporter beta-barrel domain (COG5571): AT03_RS00845 (WP_025797296.1, 173 aa)
Not found in this genome: FhaC (COG2831), Hia (COG5295)

Pathway or system: Type V secretion system.
